GMP biosynthesis in candidate division MSBL1 archaeon SCGC-AAA259E19

Class: Purine metabolism. Proteins placed by automatic annotation (unreviewed entries).

Sub-pathway: GMP from XMP (L-Gln route)
Step 1 of 1: GMP synthase (glutamine-hydrolyzing) (EC 6.3.5.2). Genes: AKJ65_01070 (A0A133UNG0)
  XMP + L-glutamine + ATP + H2O = GMP + L-glutamate + AMP + diphosphate + 2 H(+) [RHEA:11680]
